Pathway: Peptidoglycan biosynthesis - Hankyongella ginsenosidimutans
KEGG pathway hgn00550
Organism: Hankyongella ginsenosidimutans (Prokaryotes > Bacteria > Alphaproteobacteria > Hankyongella)
The steps and any description are KEGG's general ones. This genome's genes are matched to them by orthology.
Only part of this genome's gene assignments is listed here.
Class: Metabolism > Glycan biosynthesis and metabolism

## Reactions
  UDP-N-acetyl-3-(1-carboxyvinyl)-D-glucosamine => UDP-N-acetylmuramate. UDP-N-acetylmuramate + NAD+ <=> UDP-N-acetyl-3-(1-carboxyvinyl)-D-glucosamine + NADH + H+ (R03191, EC 1.3.1.98). Catalysed by UDP-N-acetylmuramate dehydrogenase: murB (E6W36_02770).
  UDPMurNAc(oyl-L-Ala-D-gamma-Glu-L-Lys-D-Ala-D-Ala) + di-trans,poly-cis-Undecaprenyl phosphate => MurAc(oyl-L-Ala-D-gamma-Glu-L-Lys-D-Ala-D-Ala)-diphospho-undecaprenol. UDPMurNAc(oyl-L-Ala-D-gamma-Glu-L-Lys-D-Ala-D-Ala) + di-trans,poly-cis-Undecaprenyl phosphate <=> UMP + MurAc(oyl-L-Ala-D-gamma-Glu-L-Lys-D-Ala-D-Ala)-diphospho-undecaprenol (R05629, EC 2.7.8.13). Catalysed by phospho-N-acetylmuramoyl-pentapeptide-transferase: E6W36_02795.
  UDP-N-acetylmuramoyl-L-alanyl-D-glutamyl-6-carboxy-L-lysyl-D-alanyl-D-alanine + di-trans,poly-cis-Undecaprenyl phosphate => Undecaprenyl-diphospho-N-acetylmuramoyl-L-alanyl-D-glutamyl-meso-2,6-diaminopimeloyl-D-alanyl-D-alanine. UDP-N-acetylmuramoyl-L-alanyl-D-glutamyl-6-carboxy-L-lysyl-D-alanyl-D-alanine + di-trans,poly-cis-Undecaprenyl phosphate <=> UMP + Undecaprenyl-diphospho-N-acetylmuramoyl-L-alanyl-D-glutamyl-meso-2,6-diaminopimeloyl-D-alanyl-D-alanine (R05630, EC 2.7.8.13). Catalysed by phospho-N-acetylmuramoyl-pentapeptide-transferase: E6W36_02795.
  UDP-N-acetyl-3-(1-carboxyvinyl)-D-glucosamine => UDP-N-acetylmuramate. UDP-N-acetylmuramate + NADP+ <=> UDP-N-acetyl-3-(1-carboxyvinyl)-D-glucosamine + NADPH + H+ (R03192, EC 1.3.1.98). Catalysed by UDP-N-acetylmuramate dehydrogenase: murB.
  di-trans,poly-cis-Undecaprenyl diphosphate => di-trans,poly-cis-Undecaprenyl phosphate. di-trans,poly-cis-Undecaprenyl diphosphate + H2O <=> di-trans,poly-cis-Undecaprenyl phosphate + Orthophosphate (R05627, EC 3.6.1.27). Catalysed by undecaprenyl-diphosphatase: E6W36_05710.

## Other genes on the map
  mrdA (E6W36_10240): penicillin-binding protein 2 [K05515; EC 3.4.16.4]
